Organism: Rattus norvegicus (translated from human by orthology)
Evidence: text mining, prediction, high-throughput screens or automatic expansion of pathway diagrams; not curated as such by hand

Text-mined or predicted regulation:
1. Phosphorylation at Ser530 by Rps6ka3 [KEA; PMID 17570479]

Target: XP+233609
Identifier: XP_233609